Pathway: Fluorobenzoate degradation - Ralstonia syzygii subsp. celebesensis
KEGG pathway rsg00364
Organism: Ralstonia syzygii subsp. celebesensis (Prokaryotes > Bacteria > Betaproteobacteria > Ralstonia)
Genes are placed on KEGG's reference pathway by orthology. The organism may not use every step.
Only part of this genome's gene assignments is listed here.
Class: Metabolism > Xenobiotics biodegradation and metabolism

Reactions
- 2-Fluorobenzoate => 2-Fluorocyclohexadiene-cis,cis-1,2-diol-1-carboxylate. 2-Fluorobenzoate + NADH + H+ + Oxygen <=> 2-Fluorocyclohexadiene-cis,cis-1,2-diol-1-carboxylate + NAD+ (R08100, EC 1.14.12.10). Catalysed by benzoate/toluate 1,2-dioxygenase subunit alpha: benA (JK151_11730); benzoate/toluate 1,2-dioxygenase subunit beta: benB (JK151_11735); benzoate/toluate 1,2-dioxygenase reductase component: JK151_11740.
- 2-Fluorobenzoate => 6-Fluorocyclohexadiene-cis,cis-1,2-diol-1-carboxylate. 2-Fluorobenzoate + NADH + H+ + Oxygen <=> 6-Fluorocyclohexadiene-cis,cis-1,2-diol-1-carboxylate + NAD+ (R08101, EC 1.14.12.10). Catalysed by benzoate/toluate 1,2-dioxygenase subunit alpha: benA; benzoate/toluate 1,2-dioxygenase subunit beta: benB; benzoate/toluate 1,2-dioxygenase reductase component: JK151_11740.
- 3-Fluorocatechol => 2-Fluoro-cis,cis-muconate. 3-Fluorocatechol + Oxygen <=> 2-Fluoro-cis,cis-muconate (R08114, EC 1.13.11.1). Catalysed by catechol 1,2-dioxygenase: catA (JK151_11725).
- 5-Fluoromuconolactone => 2-Maleylacetate. 5-Fluoromuconolactone + H2O <=> 2-Maleylacetate + Hydrofluoric acid (R08120, EC 3.1.1.45). Catalysed by carboxymethylenebutenolidase: JK151_08410.
- 4-Fluorocatechol => 3-Fluoro-cis,cis-muconate. 4-Fluorocatechol + Oxygen <=> 3-Fluoro-cis,cis-muconate (R08115, EC 1.13.11.1). Catalysed by catechol 1,2-dioxygenase: catA.
- 3-Fluoro-cis,cis-muconate <=> 4-Fluoromuconolactone (R08116, EC 5.5.1.1). Catalysed by muconate cycloisomerase: JK151_11715.
- 4-Fluoromuconolactone => 2-Maleylacetate. 4-Fluoromuconolactone + H2O <=> 2-Maleylacetate + Hydrofluoric acid (R08121, EC 3.1.1.45). Catalysed by carboxymethylenebutenolidase: JK151_08410.
- 3-Fluorobenzoate => 3-Fluorocyclohexadiene-cis,cis-1,2-diol-1-carboxylate. 3-Fluorobenzoate + NADH + Oxygen + H+ <=> 3-Fluorocyclohexadiene-cis,cis-1,2-diol-1-carboxylate + NAD+ (R08108, EC 1.14.12.10). Catalysed by benzoate/toluate 1,2-dioxygenase subunit alpha: benA; benzoate/toluate 1,2-dioxygenase subunit beta: benB; benzoate/toluate 1,2-dioxygenase reductase component: JK151_11740.
- 3-Fluorocyclohexadiene-cis,cis-1,2-diol-1-carboxylate => 3-Fluorocatechol. 3-Fluorocyclohexadiene-cis,cis-1,2-diol-1-carboxylate + NAD+ <=> 3-Fluorocatechol + NADH + CO2 + H+ (R08111, EC 1.3.1.25). Catalysed by dihydroxycyclohexadiene carboxylate dehydrogenase: JK151_11745.
- 3-Fluorobenzoate => 5-Fluorocyclohexadiene-cis,cis-1,2-diol-1-carboxylate. 3-Fluorobenzoate + NADH + H+ + Oxygen <=> 5-Fluorocyclohexadiene-cis,cis-1,2-diol-1-carboxylate + NAD+ (R08109, EC 1.14.12.10). Catalysed by benzoate/toluate 1,2-dioxygenase subunit alpha: benA; benzoate/toluate 1,2-dioxygenase subunit beta: benB; benzoate/toluate 1,2-dioxygenase reductase component: JK151_11740.
- 5-Fluorocyclohexadiene-cis,cis-1,2-diol-1-carboxylate => 4-Fluorocatechol. 5-Fluorocyclohexadiene-cis,cis-1,2-diol-1-carboxylate + NAD+ <=> 4-Fluorocatechol + NADH + CO2 + H+ (R08112, EC 1.3.1.25). Catalysed by dihydroxycyclohexadiene carboxylate dehydrogenase: JK151_11745.
- 4-Fluorobenzoate => 4-Fluorocyclohexadiene-cis,cis-1,2-diol-1-carboxylate. 4-Fluorobenzoate + NADH + H+ + Oxygen <=> 4-Fluorocyclohexadiene-cis,cis-1,2-diol-1-carboxylate + NAD+ (R08110, EC 1.14.12.10). Catalysed by benzoate/toluate 1,2-dioxygenase subunit alpha: benA; benzoate/toluate 1,2-dioxygenase subunit beta: benB; benzoate/toluate 1,2-dioxygenase reductase component: JK151_11740.
- 4-Fluorocyclohexadiene-cis,cis-1,2-diol-1-carboxylate => 4-Fluorocatechol. 4-Fluorocyclohexadiene-cis,cis-1,2-diol-1-carboxylate + NAD+ <=> 4-Fluorocatechol + NADH + CO2 + H+ (R08113, EC 1.3.1.25). Catalysed by dihydroxycyclohexadiene carboxylate dehydrogenase: JK151_11745.
